Flavonoid biosynthesis in Streptomyces flavogriseus (strain ATCC 33331 / DSM 40990 / IAF-45CD)
Subsystem of Path2Models BMID000000141976, a genome-scale metabolic model of Streptomyces flavogriseus (strain ATCC 33331 / DSM 40990 / IAF-45CD). It holds 1 reaction and 2 genes.
The model assigns no subsystems; reactions are grouped by the KEGG pathway of their KEGG reaction, so a group may be only a fragment of its pathway. Arrows are two-way because the pipeline did not curate directions.

1. S-Adenosyl-L-methionine:caffeoyl-CoA 3-O-methyltransferase, EC 2.1.1.104
   H(+) + S-adenosyl-L-homocysteine + feruloyl-CoA <=> S-adenosyl-L-methionine + caffeoyl-CoA  (intracellular)
   Genes: MetaCyc_GI5Y_4536_MONOMER or MetaCyc_GI5Y_5408_MONOMER